Organism: Candidatus Neoehrlichia procyonis str. RAC413. Proteins placed by automatic annotation (unreviewed entries).

Other members. Genes: metK (NLO413_0789, A0A0F3NMV4)

Pathway: S-adenosyl-L-methionine biosynthesis (amino-acid biosynthesis) in Candidatus Neoehrlichia procyonis str. RAC413.
